Solute transport > primary active transport > ABC superfamily > ABC1 family > subfamily ABCB transporter
Lupinus albus, MapMan bin assignment (PLAZA 5.0)

Identifier: 24.1.3.1.1
Parent bin: Solute transport > primary active transport > ABC superfamily > ABC1 family

Genes assigned to this bin (29):
- Lalb_Chr25g0288961
- Lalb_Chr13g0302771
- Lalb_Chr03g0034221
- Lalb_Chr21g0318871
- Lalb_Chr02g0147121
- Lalb_Chr14g0362781
- Lalb_Chr14g0371851
- Lalb_Chr04g0257921
- Lalb_Chr02g0159921
- Lalb_Chr16g0381211
- Lalb_Chr19g0134761
- Lalb_Chr06g0167131
- Lalb_Chr06g0176561
- Lalb_Chr18g0055111
- Lalb_Chr21g0309831
- Lalb_Chr16g0381931
- Lalb_Chr05g0215871
- Lalb_Chr15g0086591
- Lalb_Chr02g0159651
- Lalb_Chr18g0046411
- Lalb_Chr09g0326111
- Lalb_Chr02g0144021
- Lalb_Chr02g0154911
- Lalb_Chr04g0251601
- Lalb_Chr01g0008581
- Lalb_Chr17g0345721
- Lalb_Chr07g0181601
- Lalb_Chr01g0018681
- Lalb_Chr02g0147131
